Organism: Ovis aries

Receptors in cell-cell communication lists:
1. ADCYAP1R1: listed by ConnectomeDB2025; inferred from the human pair; PMID 10583729, 8146174
2. NPR3: listed by ConnectomeDB2025; inferred from the human pair; PMID 16723209
3. SCTR: listed by ConnectomeDB2025; inferred from the human pair; PMID 1646711
4. VIPR1: listed by ConnectomeDB2025; inferred from the human pair; PMID 10801840, 11027527, 11931347, 15247290, 16930633, 8074647, 8390245, 8791009, 9152366, 9437714, 9454823, 9726637, 9928018
5. VIPR2: listed by ConnectomeDB2025; inferred from the human pair; PMID 10570056, 10801840, 11931347, 16930633, 9152366, 9437714, 9454823, 9726637, 9928018

Ligand: VIP
Protein name: Vasoactive intestinal peptide